Siroheme biosynthesis in Rhodoferax sediminis

Class: Porphyrin-containing compound metabolism. Proteins placed by automatic annotation (unreviewed entries).

Other members. Genes: cobA (EUB48_14230, A0A515DD54)
